Phagosome - Ornithorhynchus anatinus (platypus)
KEGG pathway oaa04145
Organism: Ornithorhynchus anatinus (platypus) (Eukaryotes > Animals > Mammals > Monotremata)
Projected from a reference pathway through KEGG orthologs, so not all of it need apply to this organism.
Class: Cellular Processes > Transport and catabolism

Phagocytosis is the process of taking in relatively large particles by a cell, and is a central mechanism in the tissue remodeling, inflammation, and defense against infectious agents. A phagosome is formed when the specific receptors on the phagocyte surface recognize ligands on the particle surface. After formation, nascent phagosomes progressively acquire digestive characteristics. This maturation of phagosomes involves regulated interaction with the other membrane organelles, including recycling endosomes, late endosomes and lysosomes. The fusion of phagosomes and lysosomes releases toxic products that kill most bacteria and degrade them into fragments. However, some bacteria have strategies to escape the bactericidal mechanisms associated with phagocytosis and survive within host phagocytes.

[Interactions and regulation (reference wiring, genes placed by orthology)]
The complex of DYNC1H1 group (DYNC1H1, DYNC2H1, DYNC1I2, DYNC1LI1) + RAB7B + RILP binds the complex of TUBA1B/TUBA1A/100075816 [TUBA] + TUBB2A group (TUBB2A, TUBB1, TUBB6, TUBB3).
TUBA1B/TUBA1A/100075816 [TUBA] binds TUBB2A group.

[Genes]
STX12 (100089429): syntaxin-12-like [K13813]
STX7 (100073772): syntaxin-7-like [K08488]
ACTG1 (100085078): actin [K05692]
ACTL8 (100085356): actin [K05692]
100076703: actin-1-like [K05692]
100092493: actin [K05692]
100076341: actin [K05692]
ACTB (100078865): actin [K05692]
STX18 (100081070): syntaxin-18-like [K08492]
SEC22B (100088532): vesicle-trafficking protein SEC22b-like [K08517]
100078585: MHC class I-2 antigen [K06751]
100075931: RLA class I histocompatibility antigen [K06751]
100078249: HLA class I histocompatibility antigen [K06751]
100080932: RLA class I histocompatibility antigen [K06751]
100085024: RT1 class I histocompatibility antigen [K06751]
100086501: zinc-alpha-2-glycoprotein-like [K06751]
100086751: RT1 class I histocompatibility antigen [K06751]
100091425: h-2 class I histocompatibility antigen [K06751]
100093248: RLA class I histocompatibility antigen [K06751]
100076050: DLA class I histocompatibility antigen [K06751]
ORAN-DRA (100079322): MHC class II DR alpha [K06752]
100088072: h-2 class II histocompatibility antigen [K06752]
RAB5A (100076995): ras-related protein Rab-5A-like [K07887]
EEA1 (100079644): early endosome antigen 1 [K12478]
TFRC (100086559): transferrin receptor protein 1-like [K06503]
ATP6V1A (100088320): V-type proton ATPase catalytic subunit A-like [K02145; EC 7.1.2.2]
ATP6V1B2 (100073907): V-type proton ATPase subunit B [K02147]
ATP6V1C1 (100074966): V-type proton ATPase subunit C 1-like [K02148]
ATP6V1C2 (100073474): ATPase, H+ transporting, lysosomal 42kDa, V1 subunit C2 [K02148]
ATP6V1D (100074235): V-type proton ATPase subunit D-like [K02149]
100093209: V-type proton ATPase subunit E 1-like [K02150]
ATP6V1F (100078376): V-type proton ATPase subunit F-like [K02151]
100074314: uncharacterized LOC100074314 [K02152]
ATP6V1G1 (100076907): V-type proton ATPase subunit G 1-like [K02152]
ATP6V1G2 (100086060): V-type proton ATPase subunit G 2-like [K02152]
ATP6V0E2 (100082910): V-type proton ATPase subunit e 2-like [K02153]
ATP6V0A1 (100092966): ATPase, H+ transporting, lysosomal V0 subunit a1 [K02154]
ATP6V0A2 (100076253): V-type proton ATPase 116 kDa subunit a isoform 2-like [K02154]
ATP6V0D1 (100081508): V-type proton ATPase subunit d 1-like [K02146]
ATP6V1H (100079549): V-type proton ATPase subunit H-like [K02144]
100076983: uncharacterized LOC100076983 [K02155]
ATP6V0B (100090546): V-type proton ATPase 21 kDa proteolipid subunit-like [K03661]
ATP6AP1 (100084551): ATPase, H+ transporting, lysosomal accessory protein 1 [K03662]
RAB7B (100075232): ras-related protein Rab-7b-like [K07898]
RILP (100085562): rab-interacting lysosomal protein-like [K13883]
DYNC1H1 (100082836): cytoplasmic dynein 1 heavy chain 1-like [K10413]
DYNC2H1 (100078752): cytoplasmic dynein 2 heavy chain 1-like [K10414]
DYNC1I2 (100083913): cytoplasmic dynein 1 intermediate chain 2-like [K10415]
DYNC1LI1 (100077771): cytoplasmic dynein 1 light intermediate chain 1-like [K10416]
TUBA1B (100079742): tubulin alpha-1B chain-like [K07374]
100075816: tubulin alpha-8 chain-like [K07374]
TUBA1A (100079918): tubulin alpha-1A chain-like [K07374]
TUBB2A (100079040): tubulin, beta 2A class IIa [K07375]
TUBB1 (100080473): tubulin beta-6 chain-like [K07375]
TUBB6 (100089091): tubulin beta-5 chain-like [K07375]
TUBB3 (100080031): tubulin beta-3 chain-like [K07375]
LAMP2 (100079111): lysosome-associated membrane glycoprotein 2-like [K06528]
LAMP1 (100084759): lysosome-associated membrane glycoprotein 1-like [K06528]
PIKFYVE (100076756): 1-phosphatidylinositol-3-phosphate 5-kinase-like [K00921; EC 2.7.1.150]
M6PR (100084201): cation-dependent mannose-6-phosphate receptor-like [K10089]
100078520: cation-dependent mannose-6-phosphate receptor-like [K10089]
NOS1 (100079842): nitric oxide synthase 1 (neuronal) [K13240; EC 1.14.13.39]
100093403: cathepsin L1-like [K01365; EC 3.4.22.15]
100093369: cathepsin L1-like [K01365; EC 3.4.22.15]
SEC61A1 (100075168): protein transport protein Sec61 subunit alpha isoform 1-like [K10956]
SEC61A2 (100085428): protein transport protein Sec61 subunit alpha isoform 2-like [K10956]
SEC61G (100075272): protein transport protein Sec61 subunit gamma-like [K07342]
TAP2 (100529066): transporter 2, ATP-binding cassette, sub-family B (MDR/TAP) [K05654; EC 7.4.2.14]
100083524: calreticulin-like [K08057]
CANX (100073476): calnexin-like [K08054]
100093395: high affinity immunoglobulin gamma Fc receptor I-like [K06498]
100091720: ig heavy chain V-III region VH26-like [K06856]
100078549: uncharacterized LOC100078549 [K06856]
C1R (100090998): complement C1r-A subcomponent-like [K01330; EC 3.4.21.41]
ITGAM (100085462): integrin, alpha M (complement component 3 receptor 3 subunit) [K06461]
100074341: complement C3-like [K03990]
COLEC11 (100077010): collectin-11-like [K10066]
COLEC12 (100077158): collectin-12-like [K10062]
100075818: pulmonary surfactant-associated protein A-like [K10067]
SFTPD (100075971): pulmonary surfactant-associated protein D-like [K10068]
ITGAV (100085661): integrin alpha-V-like [K06487]
ITGB1 (100073959): integrin beta-1-like [K05719]
ITGB3 (100087119): integrin beta-3-like [K06493]
THBS1 (100092988): thrombospondin 1 [K16857]
THBS2 (100082089): thrombospondin-2-like [K04659]
TLR2 (100081248): toll-like receptor 2-like [K10159]
TLR6 (100082295): toll-like receptor 6 [K10169]
100077705: toll-like receptor 4-like [K10160]
CD14 (100682230): monocyte differentiation antigen CD14-like [K04391]
PLA2R1 (100081912): phospholipase A2 receptor 1, 180kDa [K06560]
MRC1 (100078241): mannose receptor, C type 1 [K06560]
MSR1 (100082182): macrophage scavenger receptor types I and II-like [K06558]
OLR1 (100092611): oxidized low-density lipoprotein receptor 1-like [K08763]
SCARB1 (100076879): scavenger receptor class B member 1-like [K13885]
CD36 (100073807): CD36 molecule (thrombospondin receptor) [K06259]
100084242: cytochrome b-245 light chain-like [K08009]
CYBB (100082988): cytochrome b-245 heavy chain-like [K21421; EC 1.-.-.-]
RAC1 (100076220): ras-related C3 botulinum toxin substrate 1-like [K04392]
NCF1 (100088825): neutrophil cytosol factor 1-like [K08011]
NCF2 (100085817): neutrophil cytosol factor 2-like [K08010]
NCF4 (100086183): neutrophil cytosol factor 4-like [K08012]
100090637: neutrophil cytosol factor 4-like [K08012]

[Compounds on the reference map, across all species]
1-Phosphatidyl-1D-myo-inositol 3-phosphate

[Related pathways]
Lysosome; Endocytosis; Complement and coagulation cascades; Antigen processing and presentation; Toll-like receptor signaling pathway; Fc gamma R-mediated phagocytosis
